One subsystem of Gut microbiome atlas model msp_0812, a genome-scale metabolic model of unclassified Lachnospiraceae (metagenomic species pangenome msp_0812): 24 reactions.
The model file names no subsystems; reactions are grouped by the subsystem or pathway that their identifiers have in BiGG, VMH, KEGG or MetaCyc, so a group may be only a fragment of its pathway.

1. ATP:L-aspartate 4-phosphotransferase, EC 2.7.2.4
   ATP + L-Aspartate + H+ <-> ADP + 4-Phospho-L-aspartate  (cytosol)

2. L-Aspartate-4-semialdehyde:NADP+ oxidoreductase (phosphorylating), EC 1.2.1.11
   NADP + Phosphate + L-Aspartate4-semialdehyde <-> NADPH + 4-Phospho-L-aspartate  (cytosol)

3. L-O-Phosphoserine phosphohydrolase, EC 3.1.3.3
   H2O + phosphoserine -> Phosphate + L-Serine + H+  (cytosol)

4. L-serine ammonia-lyase, EC 4.2.1.13, 4.3.1.15, 4.3.1.17, 4.3.1.19
   L-Serine -> NH3 + Pyruvate  (cytosol)

5. L-Serine:pyruvate aminotransferase, EC 2.6.1.51
   Pyruvate + L-Serine <-> L-Alanine + Hydroxypyruvate  (cytosol)

6. L-Serine:glyoxylate aminotransferase, EC 2.6.1.45
   Glyoxalate + L-Serine <-> Glycine + Hydroxypyruvate  (cytosol)

7. Glycine:2-oxoglutarate aminotransferase, EC 2.6.1.4
   2-Oxoglutarate + Glycine <-> L-Glutamate + Glyoxalate  (cytosol)

8. 3-Phosphoserine:2-oxoglutarate aminotransferase, EC 2.6.1.52
   2-Oxoglutarate + phosphoserine <-> L-Glutamate + 3-Phosphonooxypyruvate  (cytosol)

9. 3-Phospho-D-glycerate:NAD+ 2-oxidoreductase, EC 1.1.1.95
   NADH + H+ + 3-Phosphonooxypyruvate -> NAD + 3-Phosphoglycerate  (cytosol)

10. L-Threonine acetaldehyde-lyase, EC 4.1.2.5
   Glycine + Acetaldehyde -> L-Threonine  (cytosol)

11. L-threonine ammonia-lyase, EC 4.3.1.19
   L-Threonine -> NH3 + 2-Oxobutyrate  (cytosol)

12. L-Cystathionine Lysteine-lyase (deaminating), EC 4.4.1.1
   H2O + Cystathionine <-> NH3 + L-Cysteine + 2-Oxobutyrate  (cytosol)

13. 5,10-Methylenetetrahydrofolate:glycine hydroxymethyltransferase, EC 2.1.2.1
   H2O + Glycine + 5-10-Methylenetetrahydrofolate <-> L-Serine + Tetrahydrofolate  (cytosol)

14. L-Serine hydro-lyase (adding indoleglycerol-phosphate), EC 4.2.1.20
   L-Serine + Indoleglycerol phosphate -> H2O + L-Tryptophan + Glyceraldehyde3-phosphate  (cytosol)

15. CDPdiacylglycerol:L-serine 3-O-phosphatidyltransferase, EC 2.7.8.8
   L-Serine + CDP-diacylglycerol -> CMP + H+ + ps_BS  (cytosol)

16. glycine:lipoylprotein oxidoreductase (decarboxylating and, EC 1.4.4.2
   Glycine + H+ + Lipoylprotein -> CO2 + S-Aminomethyldihydrolipoylprotein  (cytosol)

17. Sarcosine:oxygen oxidoreductase (demethylating), EC 1.5.3.1
   H2O + O2 + Sarcosine -> H2O2 + Glycine + Formaldehyde  (cytosol)

18. L-Threonine:NAD+ oxidoreductase, EC 1.1.1.103
   NADH + H+ + L-2-Amino-acetoacetate -> NAD + L-Threonine  (cytosol)

19. L-Homoserine:NAD+ oxidoreductase, EC 1.1.1.3
   NADH + H+ + L-Aspartate4-semialdehyde -> NAD + L-Homoserine  (cytosol)

20. ATP:L-homoserine O-phosphotransferase, EC 2.7.1.39
   ATP + L-Homoserine -> ADP + O-Phospho-L-homoserine  (cytosol)

21. O-Phospho-L-homoserine phospho-lyase (adding water), EC 4.2.3.1, 4.2.99.2
   H2O + O-Phospho-L-homoserine -> Phosphate + H+ + L-Threonine  (cytosol)

22. L-Homoserine:NADP+ oxidoreductase, EC 1.1.1.3
   NADPH + H+ + L-Aspartate4-semialdehyde -> NADP + L-Homoserine  (cytosol)

23. L-Allothreonine acetaldehyde-lyase, EC 4.1.2.5
   L-Allothreonine -> Glycine + Acetaldehyde  (cytosol)

24. dihydrolipoylprotein:NAD+ oxidoreductase, EC 1.8.1.4
   NAD + Dihydrolipolprotein <-> NADH + H+ + Lipoylprotein  (cytosol)

Subsystem: Glycine, serine and threonine metabolism